Phytoene biosynthesis in Aureobasidium pullulans EXF-150

Class: Carotenoid biosynthesis. Proteins placed by automatic annotation (unreviewed entries).

Sub-pathway: all-trans-phytoene from geranylgeranyl diphosphate
Step 1 of 1: 15-cis-phytoene synthase (EC 2.5.1.32); lycopene beta-cyclase (EC 5.5.1.19). Genes: M438DRAFT_262622 (A0A074XV03)
  2 (2E,6E,10E)-geranylgeranyl diphosphate = 15-cis-phytoene + 2 diphosphate [RHEA:34475]
  all-trans-lycopene = gamma-carotene [RHEA:32219]
  gamma-carotene = all-trans-beta-carotene [RHEA:32239]
